Organism: Penicillium brasilianum. Proteins placed by automatic annotation (unreviewed entries).

Sub-pathway: glutathione from L-cysteine and L-glutamate
Step 1 of 2: glutamate--cysteine ligase (EC 6.3.2.2). Genes: PMG11_06111 (A0A0F7TR07), PMG11_07804 (A0A0F7TR36)
  L-cysteine + L-glutamate + ATP = gamma-L-glutamyl-L-cysteine + ADP + phosphate + H(+) [RHEA:13285]
Step 2 of 2: glutathione synthase (EC 6.3.2.3). Genes: PMG11_09108 (A0A0F7TZV0), PMG11_10191 (A0A0F7U2V5)
  gamma-L-glutamyl-L-cysteine + glycine + ATP = glutathione + ADP + phosphate + H(+) [RHEA:13557]

Not placed at a step:
Other members. Genes: PMG11_02428 (A0A0F7TL86)

Pathway: glutathione biosynthesis (sulfur metabolism) in Penicillium brasilianum.
